Glycine cleavage in Candidatus Nitricoxidivorans perseverans

Genome GCA_030246985.1 (Betaproteobacteria); 5 of 5 orthologous groups present.

- GcvP1, Glycine cleavage system protein P (pyridoxal-binding), N-terminal domain (COG0403; EC 1.4.4.2): OHM77_03135 (WIM06302.1, 951 aa)
- GcvP2, Glycine cleavage system protein P (pyridoxal-binding), C-terminal domain (COG1003; EC 1.4.4.2): OHM77_03135 (WIM06302.1, 951 aa)
- GcvT, Glycine cleavage system protein T (aminomethyltransferase) (COG0404; EC 2.1.2.10): OHM77_03145 (WIM06304.1, 366 aa)
- GcvH, Glycine cleavage system protein H (lipoate-binding) (COG0509): OHM77_03140 (WIM06303.1, 127 aa)
- Lpd, Dihydrolipoyl dehydrogenase (COG1249; EC 1.8.1.4): OHM77_02285 (WIM06143.1, 714 aa), OHM77_04200 (WIM06475.1, 483 aa)
